LPS O-antigen biosynthesis in Pseudomonas spelaei

Class: Bacterial outer membrane biogenesis. Proteins placed by automatic annotation (unreviewed entries).

Member: dTDP-4-dehydrorhamnose reductase (EC 1.1.1.133). Genes: rfbD (GNF76_10095, A0A6I3W566), GNF76_21445 (A0A6I3WIB9)
  dTDP-beta-L-rhamnose + NADP(+) = dTDP-4-dehydro-beta-L-rhamnose + NADPH + H(+) [RHEA:21796]
